A KEGG organism pathway
Organism: Rhinopithecus bieti (black snub-nosed monkey) (Eukaryotes > Animals > Mammals > Primates)
Genes are placed on KEGG's reference pathway by orthology. The organism may not use every step.

Interactions and regulation (reference wiring, genes placed by orthology)
Estradiol-17beta binds the complex of NCOA1/NCOA3 + FOS/JUN/SP1 + ESR1/ESR2.
ESR1/ESR2 induces expression of CCND1 and MYC.
Estradiol-17beta binds ESR1/ESR2.
Progesterone binds PGR.
Estradiol-17beta binds the complex of NCOA1/NCOA3 + ESR1/ESR2.
Progesterone binds the complex of PGR + NCOA1/NCOA3.
FGF1 group (FGF1, FGF2, FGF18, FGF8, FGF7, FGF17, FGF20, FGF5, FGF10, FGF6, FGF22, FGF4, FGF3, FGF9, FGF16, FGF19, FGF23) activates FGFR1.
FGFR1 activates SHC1 group (SHC1, SHC2, SHC3, SHC4, 108533994 [SHC2]) and PIK3CA group (PIK3CA, PIK3CD, PIK3CB, PIK3R2, PIK3R3, PIK3R1).
SHC1 group activates GRB2.
GRB2 activates SOS2/SOS1.
SOS2/SOS1 activates HRAS/KRAS/NRAS.
HRAS/KRAS/NRAS activates ARAF/BRAF/RAF1.
ARAF/BRAF/RAF1 activates MAP2K1/MAP2K2 by phosphorylation.
MAP2K1/MAP2K2 activates MAPK3/MAPK1 by phosphorylation.
PIK3CA group activates Phosphatidylinositol-3,4,5-trisphosphate.
Phosphatidylinositol-3,4,5-trisphosphate activates AKT3/AKT1/AKT2.
AKT3/AKT1/AKT2 indirectly activates MTOR.
MTOR activates RPS6KB2/RPS6KB1.
ERBB2 activates SHC1 group and PIK3CA group.
PTEN inhibits Phosphatidylinositol-3,4,5-trisphosphate by dephosphorylation.
PGR induces expression of WNT1/WNT4 and TNFSF11.
IGF1 activates IGF1R.
IGF1R activates SHC1 group and PIK3CA group.
EGF activates EGFR.
EGFR activates SHC1 group and PIK3CA group.
TP53 has lost its interaction with CDKN1A, GADD45B/GADD45A/GADD45G, BAX, BAK1, DDB2 and POLK.
The complex of CDK4/CDK6 + CCND1 phosphorylates RB1.
RB1 dissociates from E2F1/E2F2/E2F3.
JAG1/JAG2 activates NOTCH1 group (NOTCH1, NOTCH2, NOTCH3, NOTCH4).
NOTCH1 group induces expression of ERBB2, HES1/HES5, HEYL/HEY2/HEY1 and FLT4.
HES1/HES5 induces expression of CCND1, CDKN1A, MYC, NFKB2 and ERBB2.
HEYL/HEY2/HEY1 induces expression of CCND1, CDKN1A, MYC, NFKB2 and ERBB2.
KIT activates SHC1 group and PIK3CA group.
DLL3/DLL1/DLL4 activates NOTCH1 group.
WNT2 group (WNT2, WNT2B, WNT3, WNT3A, WNT4, WNT5B, WNT5A, WNT6, WNT7B, WNT7A, WNT8A, WNT8B, WNT9B, WNT9A, WNT10A, WNT10B, WNT11, WNT16, WNT1) activates the complex of LRP6/LRP5 + FZD7 group (FZD7, FZD1, FZD2, FZD3, FZD4, FZD5, FZD6, FZD9, FZD10, 108525869 [FZD1_7], 108525086 [FZD5_8]).
FZD7 group activates DVL2/DVL3/108522287 [DVL].
DVL2/DVL3/108522287 [DVL] inhibits GSK3B.
GSK3B inhibits CTNNB1 by phosphorylation.
GSK3B binds AXIN1/AXIN2.
AXIN1/AXIN2 binds APC2/APC.
CTNNB1 binds CSNK1A1L group (CSNK1A1L, CSNK1A1, 108525319 [CSNK1A], 108539219 [CSNK1A]).
CTNNB1 activates TCF7 group (TCF7, TCF7L1, TCF7L2, LEF1).
TCF7 group induces expression of MYC and CCND1.
FRAT1/FRAT2 binds DVL2/DVL3/108522287 [DVL].

Genes
WNT2 (108526536): protein Wnt-2 [K00182]
WNT2B (108528095): protein Wnt-2b [K00182]
WNT3 (108529362): proto-oncogene Wnt-3 [K00312]
WNT3A (108536790): protein Wnt-3a [K00312]
WNT4 (108538467): LOW QUALITY PROTEIN: protein Wnt-4 [K00408]
WNT5B (108522823): protein Wnt-5b isoform X1 [K00444]
WNT5A (108543619): protein Wnt-5a isoform X1 [K00444]
WNT6 (108518481): protein Wnt-6 [K00445]
WNT7B (108514489): protein Wnt-7b [K00572]
WNT7A (108544845): protein Wnt-7a [K00572]
WNT8A (108527856): protein Wnt-8a isoform X1 [K00714]
WNT8B (108535264): protein Wnt-8b isoform X1 [K00714]
PIK3CA (108532960): LOW QUALITY PROTEIN: phosphatidylinositol 4,5-bisphosphate 3-kinase catalytic subunit alpha isoform [K00922; EC 2.7.1.153]
PIK3CD (108539355): phosphatidylinositol 4,5-bisphosphate 3-kinase catalytic subunit delta isoform isoform X1 [K00922; EC 2.7.1.153]
PIK3CB (108544591): LOW QUALITY PROTEIN: phosphatidylinositol 4,5-bisphosphate 3-kinase catalytic subunit beta isoform [K00922; EC 2.7.1.153]
WNT9B (108529352): protein Wnt-9b [K01064]
WNT9A (108536803): protein Wnt-9a [K01064]
PTEN (108527540): phosphatidylinositol 3,4,5-trisphosphate 3-phosphatase and dual-specificity protein phosphatase PTEN isoform X1 [K01110; EC 3.1.3.16, 3.1.3.48, 3.1.3.67]
WNT10A (108518480): protein Wnt-10a [K01357]
WNT10B (108543904): protein Wnt-10b [K01357]
WNT11 (108527394): protein Wnt-11 isoform X1 [K01384]
WNT16 (108518499): protein Wnt-16 isoform X1 [K01558]
APC2 (108530233): LOW QUALITY PROTEIN: adenomatous polyposis coli protein 2 [K02085]
APC (108540305): LOW QUALITY PROTEIN: adenomatous polyposis coli protein [K02085]
CDK4 (108524397): cyclin-dependent kinase 4 [K02089; EC 2.7.11.22]
CDK6 (108528490): cyclin-dependent kinase 6 [K02091; EC 2.7.11.22]
CTNNB1 (108542618): catenin beta-1 isoform X1 [K02105]
AXIN1 (108521119): axin-1 isoform X1 [K02157]
BAX (108523624): apoptosis regulator BAX isoform X1 [K02159]
FZD2 (108532224): LOW QUALITY PROTEIN: frizzled-2 [K02235]
FZD3 (108537384): frizzled-3 isoform X1 [K02329]
DVL2 (108514297): LOW QUALITY PROTEIN: segment polarity protein dishevelled homolog DVL-2 [K02353]
108522287: segment polarity protein dishevelled [K02353]
DVL3 (108524838): segment polarity protein dishevelled homolog DVL-3 isoform X1 [K02353]
FZD4 (108514575): frizzled-4 isoform X1 [K02354]
108525086: frizzled-8 [K02375]
FZD5 (108540357): frizzled-5 [K02375]
FZD6 (108537599): frizzled-6 [K02376]
108525869: LOW QUALITY PROTEIN: frizzled-7-like [K02432]
FZD7 (108537219): frizzled-7 [K02432]
FZD1 (108544288): frizzled-1 [K02432]
NOTCH1 (108542840): LOW QUALITY PROTEIN: neurogenic locus notch homolog protein 1 [K02599]
TCF7 (108529562): LOW QUALITY PROTEIN: transcription factor 7 [K02620]
PIK3R2 (108534276): phosphatidylinositol 3-kinase regulatory subunit beta [K02649]
PIK3R3 (108535636): phosphatidylinositol 3-kinase regulatory subunit gamma isoform X1 [K02649]
PIK3R1 (108541175): phosphatidylinositol 3-kinase regulatory subunit alpha isoform X1 [K02649]
HRAS (108543525): GTPase HRas isoform X1 [K02833]
FZD9 (108518894): frizzled-9 [K02842]
FZD10 (108526709): frizzled-10 [K02842]
LRP6 (108523789): low-density lipoprotein receptor-related protein 6 isoform X1 [K03068]
LRP5 (108538510): LOW QUALITY PROTEIN: low-density lipoprotein receptor-related protein 5 [K03068]
FRAT1 (108534484): LOW QUALITY PROTEIN: proto-oncogene FRAT1 [K03069]
GSK3B (108541757): glycogen synthase kinase-3 beta isoform X1 [K03083; EC 2.7.11.26]
FRAT2 (108534423): GSK-3-binding protein FRAT2 [K03096]
SOS2 (108513636): son of sevenless homolog 2 [K03099]
SOS1 (108520869): son of sevenless homolog 1 [K03099]
WNT1 (108543922): proto-oncogene Wnt-1 [K03209]
POLK (108513078): LOW QUALITY PROTEIN: DNA polymerase kappa [K03511; EC 2.7.7.7]
EGF (108541026): pro-epidermal growth factor isoform X1 [K04357]
FGF18 (108513599): fibroblast growth factor 18 [K04358]
FGF8 (108515073): fibroblast growth factor 8 [K04358]
FGF7 (108517319): fibroblast growth factor 7 [K04358]
FGF17 (108521318): fibroblast growth factor 17 isoform X1 [K04358]
FGF20 (108526452): fibroblast growth factor 20 [K04358]
FGF5 (108532456): fibroblast growth factor 5 isoform X1 [K04358]
FGF10 (108535339): fibroblast growth factor 10 [K04358]
FGF6 (108536494): fibroblast growth factor 6 [K04358]
FGF22 (108537873): LOW QUALITY PROTEIN: fibroblast growth factor 22 [K04358]
FGF4 (108538230): fibroblast growth factor 4 [K04358]
FGF3 (108538240): fibroblast growth factor 3 [K04358]
FGF9 (108538283): fibroblast growth factor 9 [K04358]
FGF16 (108544577): fibroblast growth factor 16 [K04358]
EGFR (108522039): epidermal growth factor receptor isoform X1 [K04361; EC 2.7.10.1]
FGFR1 (108512401): fibroblast growth factor receptor 1 isoform X1 [K04362; EC 2.7.10.1]
GRB2 (108537414): growth factor receptor-bound protein 2 [K04364]
BRAF (108541537): serine/threonine-protein kinase B-raf isoform X1 [K04365; EC 2.7.11.1]
RAF1 (108517986): RAF proto-oncogene serine/threonine-protein kinase isoform X1 [K04366; EC 2.7.11.1]
MAP2K1 (108514672): dual specificity mitogen-activated protein kinase kinase 1 [K04368; EC 2.7.12.2]
MAP2K2 (108512087): dual specificity mitogen-activated protein kinase kinase 2 [K04369; EC 2.7.12.2]
MAPK3 (108523695): mitogen-activated protein kinase 3 isoform X1 [K04371; EC 2.7.11.24]
MAPK1 (108536070): mitogen-activated protein kinase 1 [K04371; EC 2.7.11.24]
MYC (108528761): myc proto-oncogene protein [K04377]
FOS (108534930): proto-oncogene c-Fos [K04379]
AXIN2 (108517751): axin-2 isoform X1 [K04385]
GADD45B (108531451): growth arrest and DNA damage-inducible protein GADD45 beta [K04402]
GADD45A (108532870): growth arrest and DNA damage-inducible protein GADD45 alpha [K04402]
GADD45G (108538612): growth arrest and DNA damage-inducible protein GADD45 gamma [K04402]
JUN (108532921): transcription factor AP-1 [K04448]
TP53 (108514363): cellular tumor antigen p53 isoform X1 [K04451]
AKT3 (108512498): RAC-gamma serine/threonine-protein kinase [K04456; EC 2.7.11.1]
AKT1 (108521880): LOW QUALITY PROTEIN: RAC-alpha serine/threonine-protein kinase [K04456; EC 2.7.11.1]
AKT2 (108539069): RAC-beta serine/threonine-protein kinase isoform X1 [K04456; EC 2.7.11.1]
NFKB2 (108515095): nuclear factor NF-kappa-B p100 subunit isoform X1 [K04469]
TCF7L1 (108542809): transcription factor 7-like 1 [K04490]
TCF7L2 (108542456): transcription factor 7-like 2 isoform X1 [K04491]
LEF1 (108515891): lymphoid enhancer-binding factor 1 isoform X1 [K04492]
CCND1 (108538745): G1/S-specific cyclin-D1 [K04503]
SP1 (108521535): transcription factor Sp1 [K04684]
RPS6KB2 (108518621): ribosomal protein S6 kinase beta-2 isoform X1 [K04688; EC 2.7.11.1]
RPS6KB1 (108533071): LOW QUALITY PROTEIN: ribosomal protein S6 kinase beta-1 [K04688; EC 2.7.11.1]
ERBB2 (108527784): receptor tyrosine-protein kinase erbB-2 isoform X1 [K05083; EC 2.7.10.1]
IGF1R (108538668): insulin-like growth factor 1 receptor isoform X1 [K05087; EC 2.7.10.1]
KIT (108533749): mast/stem cell growth factor receptor Kit isoform X1 [K05091; EC 2.7.10.1]
FLT4 (108514173): vascular endothelial growth factor receptor 3 isoform X1 [K05097; EC 2.7.10.1]
IGF1 (108543134): insulin-like growth factor I isoform X1 [K05459]
TNFSF11 (108514105): tumor necrosis factor ligand superfamily member 11 isoform X1 [K05473]
DLL3 (108539082): delta-like protein 3 isoform X1 [K06051]
DLL1 (108541284): delta-like protein 1 [K06051]
DLL4 (108544357): delta-like protein 4 [K06051]
JAG1 (108527719): protein jagged-1 [K06052]
HES1 (108530502): LOW QUALITY PROTEIN: transcription factor HES-1 [K06054]
HES5 (108535991): transcription factor HES-5 [K06055]
SHC1 (108526812): SHC-transforming protein 1 isoform X1 [K06279]
RB1 (108530701): retinoblastoma-associated protein [K06618]
E2F3 (108522131): transcription factor E2F3 isoform X1 [K06620]
CDKN1A (108528336): LOW QUALITY PROTEIN: cyclin-dependent kinase inhibitor 1 [K06625]
MTOR (108539366): serine/threonine-protein kinase mTOR isoform X1 [K07203; EC 2.7.11.1]
KRAS (108523748): GTPase KRas isoform X1 [K07827]
NRAS (108528122): GTPase NRas [K07828]
ESR1 (108539131): estrogen receptor isoform X1 [K08550]
ESR2 (108542428): estrogen receptor beta isoform X1 [K08551]
PGR (108538892): progesterone receptor isoform X1 [K08556]
108517532: breast cancer type 2 susceptibility protein-like [K08775]
BRCA2 (108524798): LOW QUALITY PROTEIN: breast cancer type 2 susceptibility protein [K08775]
ARAF (108530908): serine/threonine-protein kinase A-Raf [K08845; EC 2.7.11.1]
CSNK1A1L (108516577): casein kinase I [K08957; EC 2.7.11.1]
108525319: LOW QUALITY PROTEIN: casein kinase I-like [K08957; EC 2.7.11.1]
CSNK1A1 (108532056): casein kinase I isoform X1 [K08957; EC 2.7.11.1]
108539219: LOW QUALITY PROTEIN: casein kinase I-like [K08957; EC 2.7.11.1]
HEYL (108517062): hairy/enhancer-of-split related with YRPW motif-like protein [K09091]
HEY2 (108522667): hairy/enhancer-of-split related with YRPW motif protein 2 isoform X1 [K09091]
HEY1 (108534470): hairy/enhancer-of-split related with YRPW motif protein 1 isoform X1 [K09091]
NCOA1 (108543020): LOW QUALITY PROTEIN: nuclear receptor coactivator 1 [K09101; EC 2.3.1.48]
E2F2 (108538448): transcription factor E2F2 isoform X1 [K09389]
DDB2 (108521962): DNA damage-binding protein 2 [K10140]
BRCA1 (108526765): breast cancer type 1 susceptibility protein [K10605; EC 2.3.2.27]
NCOA3 (108533304): nuclear receptor coactivator 3 isoform X1 [K11256; EC 2.3.1.48]
BAK1 (108516259): bcl-2 homologous antagonist/killer [K14021]
SHC2 (108531776): SHC-transforming protein 2 [K17447]
108533994: SHC-transforming protein 2 [K17447]
SHC3 (108532239): SHC-transforming protein 3 [K17448]
SHC4 (108530104): SHC-transforming protein 4 isoform X1 [K17449]
E2F1 (108533038): LOW QUALITY PROTEIN: transcription factor E2F1 [K17454]
FGF1 (108530219): fibroblast growth factor 1 isoform X1 [K18496]
FGF2 (108515579): fibroblast growth factor 2 [K18497]
NOTCH2 (108523523): LOW QUALITY PROTEIN: neurogenic locus notch homolog protein 2 [K20994]
NOTCH3 (108523066): LOW QUALITY PROTEIN: neurogenic locus notch homolog protein 3 [K20995]
NOTCH4 (108519896): neurogenic locus notch homolog protein 4 isoform X1 [K20996]
JAG2 (108515726): protein jagged-2 isoform X1 [K21635]
FGF23 (108536498): fibroblast growth factor 23 [K22428]
FGF19 (108538219): fibroblast growth factor 19 [K22603]

This pathway is Breast cancer - Rhinopithecus bieti (black snub-nosed monkey).
KEGG pathway rbb05224
Class: Human Diseases > Cancer: specific types

Breast cancer is the leading cause of cancer death among women worldwide. The vast majority of breast cancers are carcinomas that originate from cells lining the milk-forming ducts of the mammary gland. The molecular subtypes of breast cancer, which are based on the presence or absence of hormone receptors (estrogen and progesterone subtypes) and human epidermal growth factor receptor-2 (HER2), include: hormone receptor positive and HER2 negative (luminal A subtype), hormone receptor positive and HER2 positive (luminal B subtype), hormone receptor negative and HER2 positive (HER2 positive), and hormone receptor negative and HER2 negative (basal-like or triple-negative breast cancers (TNBCs)). Hormone receptor positive breast cancers are largely driven by the estrogen/ER pathway. In HER2 positive breast tumours, HER2 activates the PI3K/AKT and the RAS/RAF/MAPK pathways, and stimulate cell growth, survival and differentiation. In patients suffering from TNBC, the deregulation of various signalling pathways (Notch and Wnt/beta-catenin), EGFR protein have been confirmed. In the case of breast cancer only 8% of all cancers are hereditary, a phenomenon linked to genetic changes in BRCA1 or BRCA2. Somatic mutations in only three genes (TP53, PIK3CA and GATA3) occurred at >10% incidence across all breast cancers.
